sorafenib pharmacokinetics pathway
Heterocephalus glaber, Rat Genome Database Pathway Ontology annotations

The pathway of processing - absorption, distribution, metabolism or elimination - of sorafenib. The drug was the first oral multikinase inhibitor approved for the treatment of renal cell carcinoma. Genetic variations can result in changes in the availability of the drug.

Identifier: PW:0001108
Parent terms: is a sorafenib drug pathway
Evidence codes: ISO sequence orthology

Genes annotated directly: ISO from SMPDB (10):
- Hspa5 (heat shock protein family A (Hsp70) member 5)
- Dnajb11 (DnaJ heat shock protein family (Hsp40) member B11)
- Pdia6 (protein disulfide isomerase family A member 6)
- Hyou1 (hypoxia up-regulated 1)
- Erp29 (endoplasmic reticulum protein 29)
- Sdf2l1 (stromal cell derived factor 2 like 1)
- Pdia2 (protein disulfide isomerase family A member 2)
- Hsp90b1 (heat shock protein 90 beta family member 1)
- Pdia4 (protein disulfide isomerase family A member 4)
- Ppib (peptidylprolyl isomerase B)
